Phytohormone action > salicylic acid > biosynthesis > isochorismate synthase
Marchantia polymorpha, MapMan bin assignment (PLAZA 5.0)

Identifier: 11.8.1.1
Parent bin: Phytohormone action > salicylic acid > biosynthesis

Genes assigned to this bin (1):
- Mapoly0195s0004
